farnesylcysteine salvage pathway

Organism: Daucus carota subsp. Sativus
Source: CarrotCyc enzyme list, placed on PMN pathways by enzyme name (computationally predicted pathway/genome database)

Identifier: PWY-6577
Synonyms: farnesylcysteine detoxification pathway; (E,E)-farnesyl diphosphate biosynthesis II; all trans-farnesyl diphosphate biosynthesis II; farnesylcysteine from farnesylated protein salvage pathway
Pathway class: All-Trans-Farnesyl-PP-Biosynthesis; Detoxification
Evidence in the reference record: computational

Summary (from the reference record of this pathway):
Protein prenylation is an important regulatory modification that can often affect the ability of proteins to interact with membranes or other proteins. Through a series of successive reactions, prenylated proteins typically end up with a C-terminal cysteine residue bearing a farnesylcysteine or geranylgeranylcysteine methyl ester. Therefore, during the process of prenylated protein degradation, S-(2E,6E)-farnesyl-L-cysteine or all-trans-geranylgeranylcysteine are typically released [PMID 17425716, 19969520]. The pathway depicted here shows a way that these isoprenylcysteine compounds can be recycled for further use in the cell while preventing the accumulation of potentially dangerous substances. For instance, free S-(2E,6E)-farnesyl-L-cysteine can cause problems for cells by acting as a competitive inhibitor of regulatory isoprenylcysteine methyltransferases (ICMTs) that modify prenylated proteins [PMID 19969520]. And, 2-trans,-6-trans-farnesol can be toxic at high levels [PMID 10938345]. Meanwhile, (2E,6E)-farnesyl diphosphate is an important compound used for protein prenylation, sterol biosynthesis, and sesquiterpene biosynthesis [PMID 10557276]. Although this pathway has been hypothesized to occur in Arabidopsis thaliana col and other important enzymatic activities associated with the pathway have been detected in Nicotiana tabacum and Ipomoea batatas, there is no direct evidence for all of the enzymes present in the pathway in any one species. It is also unclear what other species this pathway is likely to exist in. Given the widespread occurence of prenylated proteins and biosynthetic pathways that utilize (2E,6E)-farnesyl diphosphate in the plant kingdom, numerous plant species may use this pathway. However, there are alternative mechanisms for metabolizing S-(2E,6E)-farnesyl-L-cysteine and farnesylcysteine methyl esters that depend on the activity of flavin-dependent monooxygenases or cysteine Β-lyases shown to exist in pigs and rats [PMID 8199308, 2318851] which may also exist in some plants. Yeast also certainly generate farnesylated proteins [PMID 1917931], but the fate of S-(2E,6E)-farnesyl-L-cysteine and farnesylcysteine methyl esters in fungi is unknown. Currently, there is no evidence for the existence of this pathway in prokaryotes. Interestingly, blocks in early steps in this pathway can affect biological processes that depend on protein prenylation. For instance, abscisic acid (ABA)-mediated signaling in Arabidopsis thaliana col involves the targeted methylation of the farnesylcysteine residue on prenylated proteins via isoprenylcysteine methyltransferases (ICMTs). Normal ABA signaling is disrupted when mutants with lowered farnesylcysteine lyase activity have elevated levels of free S-(2E,6E)-farnesyl-L-cysteine that acts as a competitive inhibitor of ICMTs [PMID 17425716, 19969520].

Reaction steps:
1. S-(2E,6E)-farnesyl-L-cysteine + dioxygen + H2O => (2E,6E)-farnesal + L-cysteine + hydrogen peroxide (EC 1.8.3.6; RXN-11623)
   no enzyme is linked to this step in the database
2. (2E,6E)-farnesal + NADPH + H+ => (2E,6E)-farnesol + NADP+ (EC 1.1.1.216; FARNESOL-DEHYDROGENASE-RXN)
   no enzyme is linked to this step in the database
3. CTP + (2E,6E)-farnesol => CDP + (2E,6E)-farnesyl phosphate + H+ (EC 2.7.1.216; RXN-11625)
   enzyme: farnesol kinase, encoded by DCAR_018948, DCAR_015646
4. (2E,6E)-farnesyl phosphate + CTP => (2E,6E)-farnesyl diphosphate + CDP (EC 2.7.4.32; RXN-11626)
   no enzyme is linked to this step in the database

Genes (2): DCAR_018948, DCAR_015646
